# Pentose and glucuronate interconversions - Tritonibacter scottomollicae
KEGG pathway tsco00040
Organism: Tritonibacter scottomollicae (Prokaryotes > Bacteria > Alphaproteobacteria > Tritonibacter)
The steps and any description are KEGG's general ones. This genome's genes are matched to them by orthology.
Class: Metabolism > Carbohydrate metabolism

[Glucuronate degradation, glucuronate => pyruvate + glyceraldehyde-3P (module M00061, complete in this genome)]
Step 1: D-Glucuronate <=> D-Fructuronate (R01482, EC 5.3.1.12). Catalysed by glucuronate isomerase: uxaC (R1T40_01060).
Step 2: D-Fructuronate <=> D-Mannonate. D-Mannonate + NAD+ <=> D-Fructuronate + NADH + H+ (R02454, EC 1.1.1.57). Catalysed by fructuronate reductase: R1T40_01055.
Step 3: D-Mannonate <=> 2-Dehydro-3-deoxy-D-gluconate. D-Mannonate <=> 2-Dehydro-3-deoxy-D-gluconate + H2O (R05606, EC 4.2.1.8). Catalysed by mannonate dehydratase: uxuA (R1T40_01020).
Step 4: 2-Dehydro-3-deoxy-D-gluconate <=> 2-Dehydro-3-deoxy-6-phospho-D-gluconate. ATP + 2-Dehydro-3-deoxy-D-gluconate <=> ADP + 2-Dehydro-3-deoxy-6-phospho-D-gluconate (R01541, EC 2.7.1.45). Catalysed by 2-dehydro-3-deoxygluconokinase: R1T40_01065, R1T40_01210, R1T40_14720.
Step 5: 2-Dehydro-3-deoxy-6-phospho-D-gluconate <=> Pyruvate + D-Glyceraldehyde 3-phosphate. 2-Dehydro-3-deoxy-6-phospho-D-gluconate <=> D-Glyceraldehyde 3-phosphate + Pyruvate (R05605, EC 4.1.2.14). Catalysed by 2-dehydro-3-deoxyphosphogluconate aldolase / (4S)-4-hydroxy-2-oxoglutarate aldolase: eda (R1T40_19935).

[Further reactions]
  UDP-glucose <=> UDP-glucuronate. UDP-glucose + H2O + 2 NAD+ <=> UDP-glucuronate + 2 NADH + 2 H+ (R00286, EC 1.1.1.22). Catalysed by UDPglucose 6-dehydrogenase: R1T40_20855.
  beta-D-Glucuronoside => D-Glucuronate. H2O + beta-D-Glucuronoside <=> D-Glucuronate + Alcohol (R01478, EC 3.2.1.31). Catalysed by beta-glucuronidase: R1T40_01030.
  D-Xylulose <=> D-Xylulose 5-phosphate. ATP + D-Xylulose <=> ADP + D-Xylulose 5-phosphate (R01639, EC 2.7.1.17). Catalysed by xylulokinase: xylB (R1T40_15650).
  D-Glucose 1-phosphate => UDP-glucose. UTP + D-Glucose 1-phosphate <=> Diphosphate + UDP-glucose (R00289, EC 2.7.7.9). Catalysed by UTP--glucose-1-phosphate uridylyltransferase: galU (R1T40_15725).
  D-Galacturonate <=> D-Tagaturonate (R01983, EC 5.3.1.12). Catalysed by glucuronate isomerase: uxaC.
  D-Tagaturonate => D-Altronate. D-Altronate + NAD+ <=> D-Tagaturonate + NADH + H+ (R02555, EC 1.1.1.58). Catalysed by tagaturonate reductase: R1T40_01160.
  2,5-Dioxopentanoate => 2-Oxoglutarate. 2,5-Dioxopentanoate + NAD+ + H2O <=> 2-Oxoglutarate + NADH + H+ (R11768, EC 1.2.1.-). Catalysed by alpha-ketoglutaric semialdehyde dehydrogenase: R1T40_21545.
  D-Xylose <=> D-Xylulose (R01432, EC 5.3.1.5). Catalysed by xylose isomerase: xylA (R1T40_15645).
  D-Xylulose <=> D-Lyxose (R01898, EC 5.3.1.15). Catalysed by D-lyxose ketol-isomerase: R1T40_19900.
  D-Ribulose 5-phosphate <=> D-Xylulose 5-phosphate (R01529, EC 5.1.3.1). Catalysed by ribulose-phosphate 3-epimerase: rpe (R1T40_12465).

[Modules complete in this genome]
  Glucuronate degradation, glucuronate => pyruvate + glyceraldehyde-3P (M00061)
